ZBTB24: predicted functional interactions
Reactome functional interaction network. Organism: Homo sapiens.

- ZBTB24 has a predicted functional interaction (classifier score) with ABT1 (0.91), ARID2 (0.90), BACH2 (0.93), BCL11A (0.91), CIC (0.93), GLI4 (0.94), HOXA6 (0.92), IRX3 (0.89), KLF17 (0.90), KLF3 (0.94), LHX8 (0.91), MAFG (0.91), MAFK (0.91), POU6F2 (0.91), RCOR2 (0.89), SALL3 (0.93), THAP11 (0.90), TSC22D4 (0.91), ZBTB11 (0.89), ZBTB21 (0.91), ZBTB3 (0.96), ZBTB41 (0.88), ZBTB43 (0.96), ZBTB47 (0.96), ZBTB48 (0.96), ZBTB8A (0.96), ZBTB9 (0.96), ZFP1 (0.89), ZFP2 (0.89), ZFP57 (0.93), ZFP82 (0.91), ZKSCAN1 (0.89), ZKSCAN2 (0.88), ZKSCAN4 (0.89), ZKSCAN7 (0.89), ZNF100 (0.89), ZNF124 (0.88), ZNF14 (0.89), ZNF165 (0.89), ZNF169 (0.97), ZNF174 (0.88), ZNF202 (0.88), ZNF211 (0.92), ZNF232 (0.89), ZNF248 (0.93), ZNF25 (0.93), ZNF254 (0.91), ZNF263 (0.89), ZNF275 (0.89), ZNF28 (0.89), ZNF304 (0.89), ZNF32 (0.89), ZNF320 (0.93), ZNF324B (0.96), ZNF329 (0.89), ZNF331 (0.89), ZNF33A (0.89), ZNF33B (0.93), ZNF354A (0.89), ZNF358 (0.89), ZNF362 (0.89), ZNF37A (0.89), ZNF382 (0.94), ZNF394 (0.89), ZNF397 (0.95), ZNF408 (0.91), ZNF417 (0.88), ZNF418 (0.89), ZNF420 (0.89), ZNF426 (0.88), ZNF433 (0.89), ZNF439 (0.88), ZNF440 (0.91), ZNF449 (0.89), ZNF467 (0.96), ZNF486 (0.89), ZNF490 (0.89), ZNF529 (0.89), ZNF548 (0.89), ZNF549 (0.89), ZNF550 (0.89), ZNF554 (0.89), ZNF555 (0.89), ZNF559 (0.88), ZNF561 (0.89), ZNF566 (0.89), ZNF575 (0.89), ZNF581 (0.88), ZNF584 (0.89), ZNF586 (0.89), ZNF597 (0.89), ZNF607 (0.88), ZNF624 (0.91), ZNF627 (0.89), ZNF639 (0.89), ZNF668 (0.93), ZNF670 (0.91), ZNF679 (0.88), ZNF681 (0.91), ZNF682 (0.89), ZNF697 (0.89), ZNF707 (0.88), ZNF71 (0.93), ZNF76 (0.93), ZNF764 (0.88), ZNF774 (0.89), ZNF775 (0.89), ZNF785 (0.89), ZNF79 (0.96), ZNF792 (0.96), ZNF829 (0.89), ZNF83 (0.89), ZNF837 (0.96), ZNF883 (0.89), ZSCAN16 (0.89), ZSCAN22 (0.89), ZSCAN4 (0.93), ZSCAN5A (0.92), ZSCAN9 (0.91), ZXDA (0.90), ZXDB (0.92).